D-ribose degradation in Vibrio eleionomae

Class: Carbohydrate metabolism. Proteins placed by automatic annotation (unreviewed entries).

Sub-pathway: D-ribose 5-phosphate from beta-D-ribopyranose
Step 1 of 2: D-ribose pyranase (EC 5.4.99.62). Genes: rbsD (F9817_02095, A0A7X4LHE2)
  beta-D-ribopyranose = beta-D-ribofuranose [RHEA:25432]
Step 2 of 2: ribokinase (EC 2.7.1.15). Genes: rbsK (F9817_02075, A0A7X4LHH9), rbsK (F9817_13235, A0A7X4LLH9)
  D-ribose + ATP = D-ribose 5-phosphate + ADP + H(+) [RHEA:13697]
